Propanoate metabolism - Brucella abortus 2308
KEGG pathway bmf00640
Organism: Brucella abortus 2308 (Prokaryotes > Bacteria > Alphaproteobacteria > Brucella)
Projected from a reference pathway through KEGG orthologs, so not all of it need apply to this organism.
Class: Metabolism > Carbohydrate metabolism

Propanoyl-CoA metabolism, propanoyl-CoA => succinyl-CoA (module M00741, complete in this genome):
1. Propanoyl-CoA => (S)-Methylmalonyl-CoA. ATP + Propanoyl-CoA + HCO3- <=> ADP + Orthophosphate + (S)-Methylmalonyl-CoA (R01859, EC 6.4.1.3). Catalysed by propionyl-CoA carboxylase alpha subunit: BAB1_1211; propionyl-CoA carboxylase beta subunit: BAB1_1210.
2. (S)-Methylmalonyl-CoA <=> (R)-Methylmalonyl-CoA. (R)-Methylmalonyl-CoA <=> (S)-Methylmalonyl-CoA (R02765, EC 5.1.99.1). Catalysed by methylmalonyl-CoA/ethylmalonyl-CoA epimerase: BAB1_0838.
3. (R)-Methylmalonyl-CoA <=> Succinyl-CoA (R00833, EC 5.4.99.2). Catalysed by methylmalonyl-CoA mutase: bhbA (BAB1_1212).

Further reactions:
  Propanoyl-CoA <=> Propenoyl-CoA. Electron-transferring flavoprotein + Propanoyl-CoA <=> Reduced electron-transferring flavoprotein + Propenoyl-CoA (R04432, EC 1.3.8.1). Catalysed by butyryl-CoA dehydrogenase: BAB2_0791.
  Propenoyl-CoA <=> 3-Hydroxypropionyl-CoA. 3-Hydroxypropionyl-CoA <=> Propenoyl-CoA + H2O (R03045, EC 4.2.1.17). Catalysed by enoyl-CoA hydratase: BAB1_2185, BAB2_1046; 3-hydroxyacyl-CoA dehydrogenase / enoyl-CoA hydratase / 3-hydroxybutyryl-CoA epimerase: BAB2_0444.
  3-Oxopropanoate => Acetyl-CoA. 3-Oxopropanoate + CoA + NAD+ <=> Acetyl-CoA + CO2 + NADH + H+ (R00705, EC 1.2.1.18, 1.2.1.27). Catalysed by malonate-semialdehyde dehydrogenase (acetylating) / methylmalonate-semialdehyde dehydrogenase: mmsA (BAB1_1840).
  3-Oxopropanoate => Acetyl-CoA. 3-Oxopropanoate + CoA + NADP+ <=> Acetyl-CoA + CO2 + NADPH + H+ (R00706, EC 1.2.1.18). Catalysed by malonate-semialdehyde dehydrogenase (acetylating) / methylmalonate-semialdehyde dehydrogenase: mmsA.
  Propanoyl-CoA <=> Propionyladenylate. Propionyladenylate + CoA <=> AMP + Propanoyl-CoA (R00926, EC 6.2.1.1, 6.2.1.17). Catalysed by acetyl-CoA synthetase: BAB1_1819; propionyl-CoA synthetase: BAB1_1744.
  Propionyladenylate <=> Propanoate. ATP + Propanoate <=> Diphosphate + Propionyladenylate (R01354, EC 6.2.1.1, 6.2.1.17). Catalysed by acetyl-CoA synthetase: BAB1_1819; propionyl-CoA synthetase: BAB1_1744.
  Thiamin diphosphate + 2-Oxobutanoate => 2-(alpha-Hydroxypropyl)thiamine diphosphate. 2-Oxobutanoate + Thiamin diphosphate <=> 2-(alpha-Hydroxypropyl)thiamine diphosphate + CO2 (R10996, EC 1.2.4.4). Catalysed by 2-oxoisovalerate dehydrogenase E1 component subunit alpha: BAB2_0715; 2-oxoisovalerate dehydrogenase E1 component subunit beta: BAB2_0714; 2-oxoisovalerate dehydrogenase E1 component: BAB2_0031.
  2-(alpha-Hydroxypropyl)thiamine diphosphate + Enzyme N6-(lipoyl)lysine <=> Enzyme N6-(S-propyldihydrolipoyl)lysine + Thiamin diphosphate (R10997, EC 1.2.4.4). Catalysed by 2-oxoisovalerate dehydrogenase E1 component subunit alpha: BAB2_0715; 2-oxoisovalerate dehydrogenase E1 component subunit beta: BAB2_0714; 2-oxoisovalerate dehydrogenase E1 component: BAB2_0031.
  Enzyme N6-(S-propyldihydrolipoyl)lysine => Enzyme N6-(dihydrolipoyl)lysine + Propanoyl-CoA. Propanoyl-CoA + Enzyme N6-(dihydrolipoyl)lysine <=> CoA + Enzyme N6-(S-propyldihydrolipoyl)lysine (R10998, EC 2.3.1.168). Catalysed by 2-oxoisovalerate dehydrogenase E2 component (dihydrolipoyl transacylase): BAB2_0713.
  Enzyme N6-(dihydrolipoyl)lysine => Enzyme N6-(lipoyl)lysine. Enzyme N6-(dihydrolipoyl)lysine + NAD+ <=> Enzyme N6-(lipoyl)lysine + NADH + H+ (R07618, EC 1.8.1.4). Catalysed by dihydrolipoyl dehydrogenase: BAB1_1149, lpdA-2 (BAB1_1918), lpdA-3 (BAB2_0712).
  Propanoate <=> Propanoyl phosphate. ATP + Propanoate <=> ADP + Propanoyl phosphate (R01353, EC 2.7.2.1). Catalysed by acetate kinase: BAB2_0835.
  3-Oxopropanoate <=> beta-Alanine. L-Alanine + 3-Oxopropanoate <=> Pyruvate + beta-Alanine (R00907, EC 2.6.1.18). Catalysed by beta-alanine--pyruvate transaminase: BAB2_0309.
  Acetyl-CoA => Malonyl-CoA. ATP + Acetyl-CoA + HCO3- <=> ADP + Orthophosphate + Malonyl-CoA (R00742, EC 6.4.1.2). Catalysed by acetyl-CoA carboxylase, biotin carboxylase subunit: accC (BAB1_0924); acetyl-CoA carboxylase carboxyl transferase subunit alpha: accA (BAB1_2033); acetyl-CoA carboxylase carboxyl transferase subunit beta: accD (BAB1_2109); acetyl-CoA carboxylase biotin carboxyl carrier protein: accB (BAB1_0925).
  (S)-Methylmalonate semialdehyde => Propanoyl-CoA. (S)-Methylmalonate semialdehyde + CoA + NAD+ <=> Propanoyl-CoA + CO2 + NADH + H+ (R00935, EC 1.2.1.27). Catalysed by malonate-semialdehyde dehydrogenase (acetylating) / methylmalonate-semialdehyde dehydrogenase: mmsA.
  Succinate <=> Succinyl-CoA. ATP + Succinate + CoA <=> ADP + Orthophosphate + Succinyl-CoA (R00405, EC 6.2.1.5). Catalysed by succinyl-CoA synthetase alpha subunit: BAB1_1925; succinyl-CoA synthetase beta subunit: sucC (BAB1_1926).
  Glycerone phosphate => Methylglyoxal. Glycerone phosphate <=> Methylglyoxal + Orthophosphate (R01016, EC 4.2.3.3). Catalysed by methylglyoxal synthase: mgsA (BAB2_1009).

Modules complete in this genome:
  Propanoyl-CoA metabolism, propanoyl-CoA => succinyl-CoA (M00741)
